Chorismate biosynthesis in Microbacterium halimionae

Class: Metabolic intermediate biosynthesis. Proteins placed by automatic annotation (unreviewed entries).

Sub-pathway: chorismate from D-erythrose 4-phosphate and phosphoenolpyruvate
Step 1 of 7: 3-deoxy-7-phosphoheptulonate synthase (EC 2.5.1.54). Genes: FHX48_001400 (A0A7W3PLU9)
  D-erythrose 4-phosphate + phosphoenolpyruvate + H2O = 7-phospho-2-dehydro-3-deoxy-D-arabino-heptonate + phosphate [RHEA:14717]
Step 2 of 7: 3-dehydroquinate synthase (EC 4.2.3.4). Genes: aroB (FHX48_001193, A0A7W3PL19)
  7-phospho-2-dehydro-3-deoxy-D-arabino-heptonate = 3-dehydroquinate + phosphate [RHEA:21968]
Step 3 of 7: 3-dehydroquinate dehydratase (EC 4.2.1.10). Genes: aroQ (FHX48_001194, A0A7W3JNM5)
  3-dehydroquinate = 3-dehydroshikimate + H2O [RHEA:21096]
Step 5 of 7: shikimate kinase (EC 2.7.1.71). Genes: aroK (FHX48_001192, A0A7W3PLR1)
  shikimate + ATP = 3-phosphoshikimate + ADP + H(+) [RHEA:13121]
Step 6 of 7: 3-phosphoshikimate 1-carboxyvinyltransferase (EC 2.5.1.19). Genes: aroA (FHX48_001682, A0A7W3JPF7)
  3-phosphoshikimate + phosphoenolpyruvate = 5-O-(1-carboxyvinyl)-3-phosphoshikimate + phosphate [RHEA:21256]
Step 7 of 7: chorismate synthase (EC 4.2.3.5). Genes: aroC (FHX48_001191, A0A7W3PLF7)
  5-O-(1-carboxyvinyl)-3-phosphoshikimate = chorismate + phosphate [RHEA:21020]
